Organism: Cucurbita maxima. Proteins placed by automatic annotation (unreviewed entries).

Other members. Genes: LOC111493664 (A0A6J1KGG1)

Pathway: FAD biosynthesis (cofactor biosynthesis) in Cucurbita maxima.
